Organism: Calotropis gigantea
Source: CgiganteaCyc enzyme list, placed on PMN pathways by enzyme name (computationally predicted pathway/genome database)

Reaction steps:
1. L-cysteinylglycine + H2O => L-cysteine + glycine (EC 3.4.13.18)
   no enzyme is linked to this step in the database
   follows step 5
2. 5-oxo-L-proline + 2 H2O + ATP => H+ + L-glutamate + phosphate + ADP (EC 3.5.2.9)
   enzyme: 5-oxoprolinase, encoded by CAL_G015857
   follows step 6
3. L-glutamate + L-cysteine + ATP => γ-L-glutamyl-L-cysteine + ADP + phosphate + H+ (EC 6.3.2.2)
   no enzyme is linked to this step in the database
4. glycine + γ-L-glutamyl-L-cysteine + ATP => glutathione + ADP + phosphate + H+ (EC 6.3.2.3)
   enzyme: glutathione synthetase, encoded by CAL_G016959
5. glutathione + a proteinogenic amino acid => an α-(γ-L-glutamyl)-L-amino acid + L-cysteinylglycine (EC 2.3.2.2)
   enzyme: gamma-glutamyltranspeptidase, encoded by CAL_G000973, CAL_G003733, CAL_G016371
6. an α-(γ-L-glutamyl)-L-amino acid => an L-amino acid + 5-oxo-L-proline (EC 4.3.2.9)
   no enzyme is linked to this step in the database

Genes (5): CAL_G015857, CAL_G016959, CAL_G000973, CAL_G003733, CAL_G016371

This is the pathway γ-glutamyl cycle

Identifier: PWY-4041
Synonyms: glutathione metabolism
Pathway class: Reductant Biosynthesis
Sub-pathways: glutathione biosynthesis
Evidence in the reference record: computational

Summary (from the reference record of this pathway):
General background: The γ-glutamyl cycle has long been regarded as a glutathione-dependent amino acid transport system across membranes into cells such as L-cysteine, L-methionine, and L-glutamine [PMID 5274454]. Others have considered the cycle as a producer of extracellular signals, i.e. gamma-glutamyl amino acids, that are converted, for example to 5-oxoproline, which activates uptake and/or metabolism of amino acids [PMID 2575355]. In either case it has been demonstrated that the γ-glutamyl cycle links the intracellular glutathione biosynthesis and the consumption of glutathione, which represents the major thiol and reductant in eukaryotic organisms. About the pathway: The first step in the cycle comprises the formation of γ-glutamyl amino acids by cleaving the γ-peptide bond between glutamate and cysteine. The enzyme(s), i.e. γ-glutamyltransferase (GGT - syn. γ-glutamyl transpeptidase, EC 2.3.2.2) has been identified and partially characterized in Arabidopsis thaliana. It has been shown that the two identified genes encoding GGT are differentially expressed indicating variant functions in special tissues [PMID 17316175]. The following steps catalyzed by γ-glutamylcyclotransferase and 5-oxoprolinase producing 5-oxoproline and L-glutamate, respectively. Those enzymes have not yet been characterized in Arabidopsis, but have been shown to be present in plants [PMID 9601076] [PMID 7445678] [PMID 16660609] [PMID 11302195]. The final steps to close the cycle are carried out by glutamate-cysteine ligase and glutathione-synthase. The formation of the amide linkage between cycsteine and glutamate is catalyzed by the glutamate-cysteine ligase; the reaction has been regarded as rate-limiting step in the formation of glutathione and was characterized in Arabidopsis thaliana [PMID 1112810] [PMID 7937837]. Glutathione synthetase is a physiological dimer and catalyzes the ATP-dependent conversion of L-γ-glutamylcysteine to glutathione. The enzyme has been found and characterized in Arabidopsis confirming its molecular function by recombinant expressed protein and functional complementation of glutathione synthase deficient heterologous organisms [PMID 8612643] [PMID 8914526] [PMID 15302873].
